Organism: Hyaloperonospora arabidopsidis Emoy2. Proteins placed by automatic annotation (unreviewed entries).

Sub-pathway: D-glyceraldehyde 3-phosphate and glycerone phosphate from D-glucose
Step 2 of 4: glucose-6-phosphate isomerase (EC 5.3.1.9). Genes: pgi (M4BUY2)
  alpha-D-glucose 6-phosphate = beta-D-fructose 6-phosphate [RHEA:11816]
Step 3 of 4: 6-phosphofructokinase (EC 2.7.1.11). Genes: HpaG801934 (M4B6N3)
  beta-D-fructose 6-phosphate + ATP = beta-D-fructose 1,6-bisphosphate + ADP + H(+) [RHEA:16109]
Step 4 of 4: fructose-bisphosphate aldolase (EC 4.1.2.13). Genes: HpaG803173 (M4BA63)
  beta-D-fructose 1,6-bisphosphate = D-glyceraldehyde 3-phosphate + dihydroxyacetone phosphate [RHEA:14729]

Sub-pathway: D-glyceraldehyde 3-phosphate from glycerone phosphate
Step 1 of 1: triose-phosphate isomerase (EC 5.3.1.1). Genes: HpaG803904 (M4BC88)
  D-glyceraldehyde 3-phosphate = dihydroxyacetone phosphate [RHEA:18585]

Sub-pathway: pyruvate from D-glyceraldehyde 3-phosphate
Step 1 of 5: glyceraldehyde-3-phosphate dehydrogenase (phosphorylating) (EC 1.2.1.12); glyceraldehyde-3-phosphate dehydrogenase (NAD(P)(+)) (phosphorylating) (EC 1.2.1.59). Genes: HpaG810730 (M4BW29)
  D-glyceraldehyde 3-phosphate + phosphate + NAD(+) = (2R)-3-phospho-glyceroyl phosphate + NADH + H(+) [RHEA:10300]
Step 2 of 5: phosphoglycerate kinase (EC 2.7.2.3). Genes: HpaG803506 (M4BB45), HpaG804286 (M4BDB9), HpaG814870 (M4C6Y2)
  (2R)-3-phosphoglycerate + ATP = (2R)-3-phospho-glyceroyl phosphate + ADP [RHEA:14801]
Step 5 of 5: pyruvate kinase (EC 2.7.1.40). Genes: HpaG804289 (M4BDC2), HpaG804291 (M4BDC4), HpaG805216 (M4BFZ5), HpaG808034 (M4BNP6)
  pyruvate + ATP = phosphoenolpyruvate + ADP + H(+) [RHEA:18157]

Not placed at a step:
Other members. Genes: HpaG806355 (M4BIX8), HpaG811312 (M4BXN1)

Pathway: glycolysis (carbohydrate degradation) in Hyaloperonospora arabidopsidis Emoy2.
